Solute transport > carrier-mediated transport > VIT family > iron cation transporter (VTL)
Cardamine hirsuta, MapMan bin assignment (PLAZA 5.0)

Identifier: 24.2.12.3
Parent bin: Solute transport > carrier-mediated transport > VIT family

Genes assigned to this bin (4):
- CARHR101540
- CARHR070340
- CARHR021590
- CARHR070330
